Organism: Calamus simplicifolius
Source: MapMan bin assignment (PLAZA 5.0)

Genes assigned to this bin (1):
- CALSI_Maker00002098

MapMan bin: Protein translocation > nucleus > nucleocytoplasmic transport > nuclear pore complex (NPC) > central subcomplex > nucleoporin (NUP54)
Identifier: 23.5.1.1.6.4
Parent bin: Protein translocation > nucleus > nucleocytoplasmic transport > nuclear pore complex (NPC) > central subcomplex
